MapMan bin: Lipid metabolism > fatty acid biosynthesis > citrate shuttle > ATP-dependent citrate lyase heterodimer > beta chain
Species: Saccharum spontaneum
Database: MapMan bin assignment (PLAZA 5.0)
Identifier: 5.1.1.2.2
Parent bin: Lipid metabolism > fatty acid biosynthesis > citrate shuttle > ATP-dependent citrate lyase heterodimer

Genes assigned to this bin (2):
- Sspon.03G0034420-1B
- Sspon.03G0034420-2C
